3-deoxy-D-manno-octulosonate biosynthesis in Bordetella genomosp. 13

Class: Carbohydrate biosynthesis. Proteins placed by automatic annotation (unreviewed entries).

Sub-pathway: 3-deoxy-D-manno-octulosonate from D-ribulose 5-phosphate
Step 2 of 3: 3-deoxy-8-phosphooctulonate synthase (EC 2.5.1.55). Genes: kdsA (CAL15_16440, A0A1W6ZJR9)
  D-arabinose 5-phosphate + phosphoenolpyruvate + H2O = 3-deoxy-alpha-D-manno-2-octulosonate-8-phosphate + phosphate [RHEA:14053]
